Pathway: Teichoic acid biosynthesis - Sphingobium xenophagum
KEGG pathway shyd00552
Organism: Sphingobium xenophagum (Prokaryotes > Bacteria > Alphaproteobacteria > Sphingobium)
Derived from the reference map by orthology, which does not show that the pathway is active here.
Class: Metabolism > Glycan biosynthesis and metabolism

Teichoic acids (TAs) are a class of cell surface glycopolymers found in the cell wall of Gram-positive bacteria. They are anionic polymers consisting of glycerol phosphate (GroP) or ribitol phosphate (RboP) repeat units linked by phosphodiester bonds. There are two types of teichoic acids: wall teichoic acid (WTA), which is attached to peptidoglycan by a disaccharide linkage unit, and lipoteichoic acid (LTA), which is attached to the plasma membrane by the Glc-DAG anchor. The repat units of both WTA and LTA may further be modified by glycosyl residues and/or D-alanine esters, generating structural variations.

Reactions:
  di-trans,poly-cis-Undecaprenyl diphosphate => di-trans,poly-cis-Undecaprenyl phosphate. di-trans,poly-cis-Undecaprenyl diphosphate + H2O <=> di-trans,poly-cis-Undecaprenyl phosphate + Orthophosphate (R05627, EC 3.6.1.27). Catalysed by undecaprenyl-diphosphatase: CJD35_06710.
  N-Acetyl-alpha-D-glucosaminyl-diphospho-ditrans,octacis-undecaprenol + UDP-N-acetyl-D-mannosamine => N-Acetyl-beta-D-mannosaminyl-(1->4)-N-acetyl-alpha-D-glucosaminyl-diphospho-ditrans,octacis-undecaprenol. UDP-N-acetyl-D-mannosamine + N-Acetyl-alpha-D-glucosaminyl-diphospho-ditrans,octacis-undecaprenol <=> N-Acetyl-beta-D-mannosaminyl-(1->4)-N-acetyl-alpha-D-glucosaminyl-diphospho-ditrans,octacis-undecaprenol + UDP (R06129, EC 2.4.1.187). Catalysed by N-acetylglucosaminyldiphosphoundecaprenol N-acetyl-beta-D-mannosaminyltransferase: CJD35_06605.
